Glycogen metabolism in Hydra vulgaris

Class: Glycan biosynthesis. Proteins placed by automatic annotation (unreviewed entries).

Other members. Genes: PHKB (T2M8H2), PHKA1 (T2MFA2)
